Kalax.0023s0004 targets
Kalanchoe marnieriana, PlantRegMap

Method: promoter scan with the factor's binding motif, no further support

Genes with the motif in their promoter (178):
Kalax.0335s0012, Kalax.0769s0014, Kalax.1073s0006, Kalax.0532s0019, Kalax.0021s0027, Kalax.0153s0044, Kalax.0371s0039, Kalax.0363s0042, Kalax.0158s0008, Kalax.0772s0001, Kalax.0037s0060, Kalax.0253s0029, Kalax.0008s0046, Kalax.0127s0017, Kalax.0245s0028, Kalax.0164s0037, Kalax.0201s0005, Kalax.0022s0169, Kalax.0736s0011, Kalax.0001s0214, Kalax.0196s0015, Kalax.0508s0023, Kalax.0061s0068, Kalax.0432s0020, Kalax.0529s0030,
Kalax.1009s0002, Kalax.0025s0115, Kalax.0453s0020, Kalax.0390s0018, Kalax.0182s0054, Kalax.0677s0022, Kalax.0389s0006, Kalax.0190s0062, Kalax.0361s0011, Kalax.1355s0005, Kalax.0033s0106, Kalax.0671s0007, Kalax.0039s0146, Kalax.0232s0048, Kalax.0042s0022, Kalax.0030s0001, Kalax.0250s0020, Kalax.0300s0002, Kalax.0100s0002, Kalax.0013s0093, Kalax.0143s0032, Kalax.0002s0087, Kalax.0013s0027, Kalax.0126s0022, Kalax.0924s0002,
Kalax.0125s0010, Kalax.0170s0031, Kalax.0418s0032, Kalax.0280s0038, Kalax.0214s0042, Kalax.0207s0027, Kalax.0647s0019, Kalax.0014s0125, Kalax.0427s0028, Kalax.0086s0104, Kalax.0139s0021, Kalax.0584s0026, Kalax.0779s0005, Kalax.0013s0147, Kalax.0064s0096, Kalax.0110s0045, Kalax.0943s0004, Kalax.0458s0007, Kalax.0104s0102, Kalax.0069s0100, Kalax.0144s0023, Kalax.0091s0009, Kalax.0711s0027, Kalax.0108s0073, Kalax.0030s0101,
Kalax.0237s0038, Kalax.0419s0017, Kalax.0075s0068, Kalax.1005s0002, Kalax.0028s0135, Kalax.0552s0027, Kalax.0439s0022, Kalax.0220s0037, Kalax.0437s0008, Kalax.0105s0012, Kalax.0385s0041, Kalax.1126s0004, Kalax.0279s0051, Kalax.0294s0028, Kalax.0283s0026, Kalax.0380s0010, Kalax.0069s0028, Kalax.1500s0002, Kalax.0613s0009, Kalax.0170s0032, Kalax.0452s0017, Kalax.0451s0030, Kalax.1088s0006, Kalax.0232s0007, Kalax.1430s0012,
Kalax.0007s0145, Kalax.0417s0004, Kalax.0555s0025, Kalax.0761s0015, Kalax.0552s0001, Kalax.0005s0126, Kalax.0037s0092, Kalax.0036s0019, Kalax.0793s0009, Kalax.0833s0001, Kalax.0395s0034, Kalax.0127s0074, Kalax.0457s0011, Kalax.0288s0012, Kalax.0246s0018, Kalax.0101s0050, Kalax.0147s0027, Kalax.0322s0006, Kalax.0001s0051, Kalax.0002s0023, Kalax.0077s0033, Kalax.0374s0006, Kalax.0046s0105, Kalax.1102s0010, Kalax.1378s0005,
Kalax.0437s0003, Kalax.0081s0027, Kalax.0014s0177, Kalax.0136s0046, Kalax.0026s0113, Kalax.0017s0167, Kalax.0380s0005, Kalax.0449s0002, Kalax.0038s0142, Kalax.0731s0006, Kalax.0387s0008, Kalax.0153s0016, Kalax.0816s0005, Kalax.0600s0022, Kalax.0001s0075, Kalax.0013s0268, Kalax.0356s0037, Kalax.0013s0222, Kalax.0232s0034, Kalax.0043s0090, Kalax.0606s0003, Kalax.0470s0026, Kalax.0354s0016, Kalax.0138s0037, Kalax.0196s0014,
Kalax.0259s0002, Kalax.0035s0025, Kalax.0092s0006, Kalax.0244s0034, Kalax.0053s0119, Kalax.0307s0043, Kalax.0646s0028, Kalax.0105s0049, Kalax.0412s0023, Kalax.0125s0046, Kalax.0011s0144, Kalax.0470s0022, Kalax.0016s0214, Kalax.0107s0089, Kalax.0059s0063, Kalax.0752s0019, Kalax.0598s0005, Kalax.0244s0001, Kalax.0347s0050, Kalax.0033s0088, Kalax.0555s0024, Kalax.0252s0012, Kalax.0311s0045, Kalax.0182s0026, Kalax.0047s0109,
Kalax.1248s0005, Kalax.0078s0067, Kalax.0313s0040
